Organism: Novosphingobium fluoreni. Proteins placed by automatic annotation (unreviewed entries).

Sub-pathway: sulfite from sulfate
Step 1 of 3: sulfate adenylyltransferase (EC 2.7.7.4); adenylyl-sulfate kinase (EC 2.7.1.25). Genes: cysN (GGR39_002004, A0A7W6C8H4)
  sulfate + ATP + H(+) = adenosine 5'-phosphosulfate + diphosphate [RHEA:18133]
  adenosine 5'-phosphosulfate + ATP = 3'-phosphoadenylyl sulfate + ADP + H(+) [RHEA:24152]

Pathway: hydrogen sulfide biosynthesis (sulfur metabolism) in Novosphingobium fluoreni.
